AGORA2 Parabacteroides goldsteinii CL02T12C30: Tryptophan metabolism
Organism: Parabacteroides goldsteinii CL02T12C30
15 reactions and 18 genes.
Reactions are grouped by the subsystem they have in other AGORA2 strains.

reaction | equation | compartment | EC | gene rule | PMID
3HXKYNDCL: 3-Hydroxykynurenamine Decarboxy-Lyase | 3-hydroxy-L-kynurenine + H+ -> 3-Hydroxykynurenamine + CO2 | cytoplasm | 1.1.1.59 | WP_007653544.1 | -
AMCOXO: 2-Aminomuconate Reductase | 2-aminomuconate(2-) + H2O + H+ + NADPH -> 2-oxoadipate(2-) + NADP+ + Ammonium | cytoplasm | 1.5.1.- | pruA | -
ANS: anthranilate synthase | chorismate + L-glutamine -> anthranilate + L-glutamate + H+ + Pyruvate | cytoplasm | 4.1.3.27 | 999418.3.1379_2.peg or 999418.3.1380_1.peg | -
ANPRT: anthranilate phosphoribosyltransferase | anthranilate + 5-Phospho-alpha-D-ribose 1-diphosphate -> Diphosphate + N-(5-Phospho-D-ribosyl)anthranilate | cytoplasm | 2.4.2.18 | 999418.3.1378_5.peg | -
PRAI: phosphoribosylanthranilate isomerase | N-(5-Phospho-D-ribosyl)anthranilate <-> 1-(2-Carboxyphenylamino)-1-deoxy-D-ribulose 5-phosphate | cytoplasm | 5.3.1.24 | 999418.3.1376_6.peg | -
IGPS: indole-3-glycerol-phosphate synthase | 1-(2-Carboxyphenylamino)-1-deoxy-D-ribulose 5-phosphate + H+ -> C-(3-Indolyl)-glycerol 3-phosphate + CO2 + H2O | cytoplasm | 4.1.1.48 | 999418.3.1377_9.peg | -
TRPS1: tryptophan synthase (indoleglycerol phosphate) | C-(3-Indolyl)-glycerol 3-phosphate + L-serine -> Glyceraldehyde 3-phosphate + H2O + L-tryptophan | cytoplasm | 4.2.1.20 | 999418.3.1375_10.peg or 999418.3.1381_11.peg | -
TRPS3r: (1S,2R)-1-C-(indol-3-yl)glycerol 3-phosphate | C-(3-Indolyl)-glycerol 3-phosphate <-> Glyceraldehyde 3-phosphate + Indole | cytoplasm | 4.2.1.20 | HMPREF1076_RS06700 and HMPREF1076_RS06670 | -
TRPS2: tryptophan synthase (indole) | Indole + L-serine -> H2O + L-tryptophan | cytoplasm | 4.2.1.122, 4.2.1.20 | HMPREF1076_RS06700 and HMPREF1076_RS06670 | -
ANS2: anthranilate synthase 2 | chorismate + Ammonium -> anthranilate + H2O + H+ + Pyruvate | cytoplasm | 4.1.3.27 | HMPREF1076_RS06690 and HMPREF1076_RS06695 | -
FEDHPNTOR: 5-(2-Formylethyl)-4,6-dihydroxypicolinate: NADP+ Oxidoreductase | 5-(beta-Formylethyl)-4,6-dihydroxypicolinate + H2O + NADP+ <-> 5-(beta-Carboxyethyl)-4,6-dihydroxypicolinate + 2 H+ + NADPH | cytoplasm | - | HMPREF1076_RS02705 or WP_009860014.1 | -
FEDHPOR: 5-(2-Formylethyl)-4,6-dihydroxypicolinate: NAD+ Oxidoreductase | 5-(beta-Formylethyl)-4,6-dihydroxypicolinate + H2O + NAD+ <-> 5-(beta-Carboxyethyl)-4,6-dihydroxypicolinate + 2 H+ + NADH | cytoplasm | - | WP_009860014.1 or HMPREF1076_RS02705 | -
HACL: 3-Hydroxyanthranilate carboxylyase | 3-hydroxyanthranilate <-> 2-Aminophenol + CO2 | cytoplasm | - | WP_007653544.1 | -
HMR_4227: Catalase | 2 3-hydroxyanthranilate + 4 O2 -> Cinnavalininate + 2 Hydrogen peroxide + 4 H+ + 2 superoxide | cytoplasm | 1.11.1.6 | HMPREF1076_RS19850 or WP_007657135.1 | -
PCLAD: Picolinic Acid Decarboxylase | cis,cis-2-amino-3-(3-oxoprop-1-enyl)but-2-enedioate + H+ -> 2-aminomuconate 6-semialdehyde(1-) + CO2 | cytoplasm | 4.1.1.45 | pckA | -

Genes: WP_007653544.1, pruA, 999418.3.1378_5.peg, 999418.3.1379_2.peg, 999418.3.1380_1.peg, HMPREF1076_RS06690, HMPREF1076_RS06695, HMPREF1076_RS02705, WP_009860014.1, HMPREF1076_RS19850, WP_007657135.1, 999418.3.1377_9.peg, pckA, 999418.3.1376_6.peg, 999418.3.1375_10.peg, 999418.3.1381_11.peg, HMPREF1076_RS06700, HMPREF1076_RS06670